Tryptophan metabolism in Clostridium stercorarium subsp leptospartum DSM 9219
Subsystem of AGORA2 Clostridium stercorarium subsp leptospartum DSM 9219, a genome-scale metabolic model of Clostridium stercorarium subsp leptospartum DSM 9219, version 2.01. It holds 8 reactions and 7 genes.

1. anthranilate synthase (ANS), EC 4.1.3.27
   chorismate + L-glutamine → anthranilate + L-glutamate + H+ + Pyruvate  (cytosol)
   Genes: CSTERLE_RS10245 and CSTERLE_RS10250

2. anthranilate phosphoribosyltransferase (ANPRT), EC 2.4.2.18
   anthranilate + 5-Phospho-alpha-D-ribose 1-diphosphate → Diphosphate + N-(5-Phospho-D-ribosyl)anthranilate  (cytosol)
   Genes: CSTERLE_RS10240

3. phosphoribosylanthranilate isomerase (PRAI), EC 5.3.1.24
   N-(5-Phospho-D-ribosyl)anthranilate ⇌ 1-(2-Carboxyphenylamino)-1-deoxy-D-ribulose 5-phosphate  (cytosol)
   Genes: CSTERLE_RS10230

4. indole-3-glycerol-phosphate synthase (IGPS), EC 4.1.1.48
   1-(2-Carboxyphenylamino)-1-deoxy-D-ribulose 5-phosphate + H+ → C-(3-Indolyl)-glycerol 3-phosphate + CO2 + H2O  (cytosol)
   Genes: CSTERLE_RS10235

5. tryptophan synthase (indoleglycerol phosphate) (TRPS1), EC 4.2.1.20
   C-(3-Indolyl)-glycerol 3-phosphate + L-serine → Glyceraldehyde 3-phosphate + H2O + L-tryptophan  (cytosol)
   Genes: CSTERLE_RS10220 and CSTERLE_RS10225

6. (1S,2R)-1-C-(indol-3-yl)glycerol 3-phosphate (TRPS3r), EC 4.2.1.20
   C-(3-Indolyl)-glycerol 3-phosphate ⇌ Glyceraldehyde 3-phosphate + Indole  (cytosol)
   Genes: CSTERLE_RS10225 and CSTERLE_RS10220

7. tryptophan synthase (indole) (TRPS2), EC 4.2.1.122, 4.2.1.20
   Indole + L-serine → H2O + L-tryptophan  (cytosol)
   Genes: CSTERLE_RS10225 and CSTERLE_RS10220

8. anthranilate synthase 2 (ANS2), EC 4.1.3.27
   chorismate + Ammonium → anthranilate + H2O + H+ + Pyruvate  (cytosol)
   Genes: CSTERLE_RS10250 and CSTERLE_RS10245

Genes: CSTERLE_RS10240, CSTERLE_RS10245, CSTERLE_RS10250, CSTERLE_RS10235, CSTERLE_RS10230, CSTERLE_RS10220, CSTERLE_RS10225